# Taurine and hypotaurine metabolism - Blautia wexlerae
KEGG pathway bwx00430
Organism: Blautia wexlerae (Prokaryotes > Bacteria > Clostridia > Blautia)
Derived from the reference map by orthology, which does not show that the pathway is active here.
Class: Metabolism > Metabolism of other amino acids

Phosphate acetyltransferase-acetate kinase pathway, acetyl-CoA => acetate (module M00579, complete in this genome):
1. Acetyl-CoA <=> Acetyl phosphate. Acetyl-CoA + Orthophosphate <=> CoA + Acetyl phosphate (R00230, EC 2.3.1.8). Catalysed by phosphate acetyltransferase: pta (NQ550_07550); putative phosphotransacetylase: NQ550_05550, pduL (NQ550_11145).
2. Acetyl phosphate <=> Acetate. ATP + Acetate <=> ADP + Acetyl phosphate (R00315, EC 2.7.2.1). Catalysed by acetate kinase: NQ550_07555.

Modules complete in this genome:
Phosphate acetyltransferase-acetate kinase pathway, acetyl-CoA => acetate (M00579)
